L-proline biosynthesis in Puniceispirillum marinum (SeqCode)

Class: Amino-acid biosynthesis. Proteins placed by automatic annotation (unreviewed entries).

Sub-pathway: L-glutamate 5-semialdehyde from L-glutamate
Step 1 of 2: glutamate 5-kinase (EC 2.7.2.11). Genes: proB (SAR116_1853, D5BMQ3)
  L-glutamate + ATP = L-glutamyl 5-phosphate + ADP [RHEA:14877]
Step 2 of 2: glutamate-5-semialdehyde dehydrogenase (EC 1.2.1.41). Genes: proA (SAR116_1852, D5BMQ2)
  L-glutamate 5-semialdehyde + phosphate + NADP(+) = L-glutamyl 5-phosphate + NADPH + H(+) [RHEA:19541]

Sub-pathway: L-proline from L-glutamate 5-semialdehyde
Step 1 of 1: pyrroline-5-carboxylate reductase (EC 1.5.1.2). Genes: proC (SAR116_2200, D5BP09)
  L-proline + NADP(+) = (S)-1-pyrroline-5-carboxylate + NADPH + 2 H(+) [RHEA:14109]
  L-proline + NAD(+) = (S)-1-pyrroline-5-carboxylate + NADH + 2 H(+) [RHEA:14105]
